Pathway: Fatty acid degradation - Lentisphaerae bacterium WC36
KEGG pathway lbac00071
Organism: Lentisphaerae bacterium WC36 (Prokaryotes > Bacteria > Lentisphaerota > unclassified Lentisphaerota)
Projected from a reference pathway through KEGG orthologs, so not all of it need apply to this organism.
Only part of this genome's gene assignments is listed here.
Class: Metabolism > Lipid metabolism

[Reactions]
- Primary alcohol <=> Aldehyde. Primary alcohol + NAD+ <=> Aldehyde + NADH + H+ (R00623, EC 1.1.1.1). Catalysed by acetaldehyde dehydrogenase / alcohol dehydrogenase: adhE (LJT99_07495).
